Archaella in Thermofilum adornatum 1910b

Genome GCF_000446015.1 (Crenarchaeota); 1 of 14 orthologous groups present.

- ArlJ, Archaellum membrane component ArlJ/FlaJ (COG1955): N186_RS03385 (WP_020962369.1, 602 aa), N186_RS05240 (WP_020962733.1, 284 aa)
Not found in this genome: ArlA (COG1681), ArlH (COG2874), ArlD (COG3351), ArlC (COG3352), ArlF (COG3353), ArlG (COG3354), AbfR1 (COG3355), ArnR (COG4742), ArlK (COG6082), ArlX (COG6090), CheF (COG2469), EarA (COG3373), TbsP (COG6084)
